RNA degradation - Eleginops maclovinus (Patagonian blennie)
KEGG pathway emac03018
Organism: Eleginops maclovinus (Patagonian blennie) (Eukaryotes > Animals > Fishes > other Teleostei)
The steps and any description are KEGG's general ones. This genome's genes are matched to them by orthology.
Class: Genetic Information Processing > Folding, sorting and degradation

The correct processing, quality control and turnover of cellular RNA molecules are critical to many aspects in the expression of genetic information. In eukaryotes, two major pathways of mRNA decay exist and both pathways are initiated by poly(A) shortening of the mRNA. In the 5' to 3' pathway, this is followed by decapping which then permits the 5' to 3' exonucleolytic degradation of transcripts. In the 3' to 5' pathway, the exosome, a large multisubunit complex, plays a key role. The exosome exists in archaeal cells, too. In bacteria, endoribonuclease E, a key enzyme involved in RNA decay and processing, organizes a protein complex called degradosome. RNase E or R interacts with the phosphate-dependent exoribonuclease polynucleotide phosphorylase, DEAD-box helicases, and additional factors in the RNA-degrading complex.

Interactions and regulation (reference wiring, genes placed by orthology)
- pan2 binds pan3.
- pabpc4 group (pabpc4, 134862070 [PABPC], 134863763 [PABPC], 134874601 [PABPC]) binds tob1b group (tob1b, btg4, btg3, btg1, si:dkey-79d12.5, 134878184 [TOB], 134878680 [TOB]).
- pabpc4 group activates pan3 by binding.
- pabpc4 group activates cnot8.

Genes
- 134865920: ATP-dependent 6-phosphofructokinase, platelet type-like isoform X1 [K00850; EC 2.7.1.11]
- pfkma (134866226): phosphofructokinase, muscle a [K00850; EC 2.7.1.11]
- pfkla (134867302): ATP-dependent 6-phosphofructokinase, liver type [K00850; EC 2.7.1.11]
- pfkmb (134883413): phosphofructokinase, muscle b isoform X1 [K00850; EC 2.7.1.11]
- pfkpa (134883933): ATP-dependent 6-phosphofructokinase, platelet type isoform X1 [K00850; EC 2.7.1.11]
- 134859205: polyribonucleotide nucleotidyltransferase 1, mitochondrial [K00962; EC 2.7.7.8]
- parn (134864094): LOW QUALITY PROTEIN: poly(A)-specific ribonuclease PARN [K01148; EC 3.1.13.4]
- 134861270: gamma-enolase-like [K01689; EC 4.2.1.11]
- eno1a (134863461): enolase 1a, (alpha) isoform X1 [K01689; EC 4.2.1.11]
- eno2 (134875408): gamma-enolase [K01689; EC 4.2.1.11]
- eno3 (134875754): beta-enolase isoform X1 [K01689; EC 4.2.1.11]
- eno1b (134883352): enolase 1b, (alpha) [K01689; EC 4.2.1.11]
- 134862226: terminal nucleotidyltransferase 4A-like [K03514; EC 2.7.7.19]
- tent4b (134863701): terminal nucleotidyltransferase 4B [K03514; EC 2.7.7.19]
- tent4a (134875497): LOW QUALITY PROTEIN: terminal nucleotidyltransferase 4A [K03514; EC 2.7.7.19]
- exosc9 (134864056): exosome complex component RRP45 [K03678]
- exosc2 (134868055): exosome complex component RRP4 [K03679]
- hspa9 (134860345): stress-70 protein, mitochondrial [K04043]
- hspd1 (134867373): 60 kDa heat shock protein, mitochondrial [K04077; EC 5.6.1.7]
- exosc1 (134864769): exosome complex component CSL4 [K07573]
- cnot4b (134879189): CCR4-NOT transcription complex subunit 4 [K10643; EC 2.3.2.27]
- cnot4a (134880763): CCR4-NOT transcription complex subunit 4 isoform X1 [K10643; EC 2.3.2.27]
- exosc4 (134866524): exosome complex component RRP41 [K11600]
- pan2 (134862082): LOW QUALITY PROTEIN: PAN2-PAN3 deadenylation complex catalytic subunit PAN2 [K12571; EC 3.1.13.4]
- pan3 (134883895): PAB-dependent poly(A)-specific ribonuclease subunit 3 [K12572]
- cnot3a (134861732): CCR4-NOT transcription complex subunit 3 [K12580]
- cnot3b (134875107): CCR4-NOT transcription complex subunit 3 [K12580]
- cnot8 (134872012): CCR4-NOT transcription complex subunit 7/8 [K12581]
- dcps (134859455): m7GpppX diphosphatase [K12584; EC 3.6.1.59]
- dis3 (134858814): exosome complex exonuclease DIS3/RRP44 [K12585; EC 3.1.13.-]
- exosc8 (134872509): exosome complex component RRP43 [K12586]
- exosc6 (134873347): exosome complex component MTR3 [K12587]
- exosc7 (134875458): exosome complex component RRP42 [K12589]
- exosc5 (134880791): exosome complex component RRP46 [K12590]
- exosc10 (134864560): exosome complex exonuclease RRP6 [K12591; EC 3.1.13.-]
- mphosph6 (134874080): M-phase phosphoprotein 6, animal type [K12593]
- 134860378: protein AIR1/2 [K12597]
- zcchc7 (134864925): protein AIR1/2 [K12597]
- mtrex (134867969): exosome RNA helicase MTR4 [K12598; EC 5.6.2.6]
- skic2 (134874810): LOW QUALITY PROTEIN: helicase SKI2W [K12599; EC 5.6.2.6]
- skic3 (134873467): superkiller protein 3 [K12600]
- skic8 (134876868): WD repeat-containing protein 61 [K12602]
- 134859654: CCR4-NOT transcription complex subunit 6 [K12603; EC 3.1.13.4]
- cnot6l (134873562): CCR4-NOT transcription complex subunit 6-like [K12603; EC 3.1.13.4]
- cnot1 (134873126): CCR4-NOT transcription complex subunit 1 [K12604]
- cnot2 (134878099): CCR4-NOT transcription complex subunit 2 [K12605]
- 134879293: CCR4-NOT transcription complex subunit 2 [K12605]
- cnot9 (134867147): CCR4-NOT transcription complex subunit 9 [K12606]
- cnot10 (134861878): CCR4-NOT transcription complex subunit 10 [K12607]
- dcp1a (134870668): mRNA-decapping enzyme 1A [K12610; EC 3.-.-.-]
- dcp1b (134879380): mRNA-decapping enzyme 1B [K12611; EC 3.-.-.-]
- dcp2 (134868907): m7GpppN-mRNA hydrolase [K12613; EC 3.6.1.62]
- ddx61 (134861356): probable ATP-dependent RNA helicase ddx6 [K12614; EC 5.6.2.7]
- 134875366: LOW QUALITY PROTEIN: probable ATP-dependent RNA helicase ddx6 [K12614; EC 5.6.2.7]
- ddx6 (134879996): probable ATP-dependent RNA helicase DDX6 [K12614; EC 5.6.2.7]
- edc3 (134858371): enhancer of mRNA-decapping protein 3 [K12615]
- 134863627: enhancer of mRNA-decapping protein 3 [K12615]
- edc4 (134880619): enhancer of mRNA-decapping protein 4 [K12616]
- patl1 (134864936): DNA topoisomerase 2-associated protein PAT1 [K12617]
- xrn1 (134866110): 5'-3' exoribonuclease 1 isoform X1 [K12618; EC 3.1.13.-]
- xrn2 (134877035): 5'-3' exoribonuclease 2 [K12619; EC 3.1.13.-]
- lsm1 (134872956): U6 snRNA-associated Sm-like protein LSm1 [K12620]
- lsm2 (134869544): smx5 [K12621]
- lsm3 (134883169): LOW QUALITY PROTEIN: snRNA-associated Sm-like protein LSm3 [K12622]
- lsm4 (134869494): U6 snRNA-associated Sm-like protein LSm4 [K12623]
- lsm5 (134883759): U6 snRNA-associated Sm-like protein LSm5 [K12624]
- lsm6 (134864039): U6 snRNA-associated Sm-like protein LSm6 [K12625]
- lsm7 (134869445): U6 snRNA-associated Sm-like protein LSm7 [K12626]
- lsm8 (134879418): LSM8 homolog, U6 small nuclear RNA associated [K12627]
- 134862070: polyadenylate-binding protein 1A [K13126]
- 134863763: embryonic polyadenylate-binding protein-like [K13126]
- 134874601: polyadenylate-binding protein 1A-like [K13126]
- pabpc4 (134881196): polyadenylate-binding protein 4 [K13126]
- dhx36 (134880234): ATP-dependent DNA\/RNA helicase DHX36 [K14442; EC 5.6.2.6]
- si:dkey-79d12.5 (134861561): protein Tob/BTG [K14443]
- tob1b (134870677): protein Tob/BTG [K14443]
- btg4 (134871706): protein Tob/BTG [K14443]
- btg3 (134872731): protein Tob/BTG [K14443]
- 134878184: protein Tob/BTG [K14443]
- 134878680: protein Tob/BTG [K14443]
- btg1 (134879349): protein Tob/BTG [K14443]
- zgc:103759 (134880947): U8 snoRNA-decapping enzyme isoform X1 [K16855; EC 3.6.1.62, 3.6.1.64]
- dis3l (134862611): DIS3-like exonuclease 1 [K18681; EC 3.1.13.-]
